Ethanolamine degradation in Bradyrhizobium cytisi

Class: Amine and polyamine degradation. Proteins placed by automatic annotation (unreviewed entries).

Member: ethanolamine ammonia-lyase (EC 4.3.1.7). Genes: eutB (FXB38_17465, A0A5S4WP66), eutC (FXB38_17455, A0A5S4WQN4), eutB (FXB38_06350, A0A5S4X1S1), eutC (FXB38_06345, A0A5S4X207)
  ethanolamine = acetaldehyde + NH4(+) [RHEA:15313]
